Tetrahydrofolate interconversion in Agaricicola taiwanensis

Class: One-carbon metabolism. Proteins placed by automatic annotation (unreviewed entries).

Member: glycine hydroxymethyltransferase (EC 2.1.2.1); D-alanine 2-hydroxymethyltransferase (EC 2.1.2.7). Genes: glyA (GCM10007276_24520, A0A8J3DWH4)
  (6R)-5,10-methylene-5,6,7,8-tetrahydrofolate + glycine + H2O = (6S)-5,6,7,8-tetrahydrofolate + L-serine [RHEA:15481]
  (6R)-5,10-methylene-5,6,7,8-tetrahydrofolate + D-alanine + H2O = 2-methylserine + (6S)-5,6,7,8-tetrahydrofolate [RHEA:10064]
Member: methylenetetrahydrofolate reductase (NADH) (EC 1.5.1.54); methylenetetrahydrofolate reductase [NAD(P)H] (EC 1.5.1.20). Genes: GCM10007276_18990 (A0A8J2VZV6)
  (6S)-5-methyl-5,6,7,8-tetrahydrofolate + NAD(+) = (6R)-5,10-methylene-5,6,7,8-tetrahydrofolate + NADH + H(+) [RHEA:19821]
Member: methylenetetrahydrofolate dehydrogenase (NADP(+)) (EC 1.5.1.5); methenyltetrahydrofolate cyclohydrolase (EC 3.5.4.9). Genes: folD (GCM10007276_01320, A0A8J2VK69)
  (6R)-5,10-methylene-5,6,7,8-tetrahydrofolate + NADP(+) = (6R)-5,10-methenyltetrahydrofolate + NADPH [RHEA:22812]
  (6R)-5,10-methenyltetrahydrofolate + H2O = (6R)-10-formyltetrahydrofolate + H(+) [RHEA:23700]
